GDP-alpha-D-mannose biosynthesis in Brettanomyces bruxellensis

Class: Nucleotide-sugar biosynthesis. Proteins placed by automatic annotation (unreviewed entries).

Sub-pathway: alpha-D-mannose 1-phosphate from D-fructose 6-phosphate
Step 1 of 2: mannose-6-phosphate isomerase (EC 5.3.1.8). Genes: PMI40 (DEBR0S6_04478G, A0A7D9H249)
  D-mannose 6-phosphate = D-fructose 6-phosphate [RHEA:12356]
Step 2 of 2: phosphomannomutase (EC 5.4.2.8). Genes: SEC53 (DEBR0S3_10484G, A0A7D9H040)
  alpha-D-mannose 1-phosphate = D-mannose 6-phosphate [RHEA:11140]

Sub-pathway: GDP-alpha-D-mannose from alpha-D-mannose 1-phosphate (GTP route)
Step 1 of 1: mannose-1-phosphate guanylyltransferase (EC 2.7.7.13). Genes: PSA1 (DEBR0S5_09626G, A0A7D9CZL7)
  alpha-D-mannose 1-phosphate + GTP + H(+) = GDP-alpha-D-mannose + diphosphate [RHEA:15229]
